# Cell cycle organisation > cell cycle control > cyclin-dependent regulation > cyclin-dependent protein kinase inhibitor activities > inhibitor (SIM)

Organism: Solanum tuberosum
Source: MapMan bin assignment (PLAZA 5.0)

Genes assigned to this bin (16):
- LOC102596713 (uncharacterized LOC102596713)
- PGSC0003DMG400007365
- PGSC0003DMG400000470
- PGSC0003DMG400011002
- LOC102600009 (cyclin-dependent protein kinase inhibitor SMR1)
- LOC107062156 (uncharacterized LOC107062156)
- PGSC0003DMG400019205
- PGSC0003DMG400023483
- LOC102578686 (uncharacterized LOC102578686)
- PGSC0003DMG400018626
- PGSC0003DMG400027330
- PGSC0003DMG400030326
- LOC102589493 (cyclin-dependent protein kinase inhibitor SMR3-like)
- PGSC0003DMG400023720
- PGSC0003DMG402008903
- LOC102591380 (uncharacterized LOC102591380)

Identifier: 13.1.1.3.2
Parent bin: Cell cycle organisation > cell cycle control > cyclin-dependent regulation > cyclin-dependent protein kinase inhibitor activities
